Pathway: Lipopolysaccharide biosynthesis - Candidatus Brocadia sp. Ega_18-Q3-R5-49_MAXAC.112v2
KEGG pathway broc00540
Organism: Candidatus Brocadia sp. Ega_18-Q3-R5-49_MAXAC.112v2 (Prokaryotes > Bacteria > Planctomycetota > Brocadia)
Derived from the reference map by orthology, which does not show that the pathway is active here.
Class: Metabolism > Glycan biosynthesis and metabolism

Lipopolysaccharide (LPS) is the major component of the outer membrane of Gram-negative bacteria consisting of three domains: a hydrophobic anchor called lipid A, a non-repeating core oligosaccharide (OS) and a repetitive glycan polymer called O-antigen or O-polysaccharide (O-PS). The enzymes for the biosynthesis of lipid A are well conserved among Gram-negative bacterial species. The core OS connecting lipid A with O-antigen is divided into inner and outer parts. Five core types, K-12 and R1-R4, are identified in Escherichia coli, with the common inner part composed of Kdo (ketodeoxyoctulosonic acid) and Hep (heptose) residues and the outer part made of various sugar residues. O-antigen is the most variable part used for serotyping of pathogenic Escherichia coli, where about 170 types are known. All three domains are involved in toxicity, pathogenicity, antimicrobial resistance and other activities.

KDO2-lipid A biosynthesis, Raetz pathway, LpxL-LpxM type (module M00060, partly present)
Step 1: UDP-N-acetyl-alpha-D-glucosamine => UDP-3-O-(3-hydroxytetradecanoyl)-N-acetylglucosamine. (3R)-3-Hydroxytetradecanoyl-[acyl-carrier protein] + UDP-N-acetyl-alpha-D-glucosamine <=> Acyl-carrier protein + UDP-3-O-(3-hydroxytetradecanoyl)-N-acetylglucosamine (R04567, EC 2.3.1.129). Catalysed by UDP-N-acetylglucosamine acyltransferase: lpxA (IPI25_12685).
Step 2: UDP-3-O-(3-hydroxytetradecanoyl)-N-acetylglucosamine => UDP-3-O-(3-hydroxytetradecanoyl)-D-glucosamine. UDP-3-O-(3-hydroxytetradecanoyl)-N-acetylglucosamine + H2O <=> UDP-3-O-(3-hydroxytetradecanoyl)-D-glucosamine + Acetate (R04587, EC 3.5.1.108). Catalysed by UDP-3-O-[3-hydroxymyristoyl] N-acetylglucosamine deacetylase: lpxC (IPI25_12690).
Step 3: UDP-3-O-(3-hydroxytetradecanoyl)-D-glucosamine => UDP-2,3-bis(3-hydroxytetradecanoyl)glucosamine. UDP-3-O-(3-hydroxytetradecanoyl)-D-glucosamine + (3R)-3-Hydroxytetradecanoyl-[acyl-carrier protein] <=> UDP-2,3-bis(3-hydroxytetradecanoyl)glucosamine + Acyl-carrier protein (R04550, EC 2.3.1.191). Catalysed by UDP-3-O-[3-hydroxymyristoyl] glucosamine N-acyltransferase: lpxD (IPI25_07265), lpxD (IPI25_13575).
Step 4: UDP-2,3-bis(3-hydroxytetradecanoyl)glucosamine => Lipid X. UDP-2,3-bis(3-hydroxytetradecanoyl)glucosamine + H2O <=> UMP + Lipid X (R04549, EC 3.6.1.54). Catalysed by UDP-2,3-diacylglucosamine hydrolase: lpxI (IPI25_07260).
Step 5: UDP-2,3-bis(3-hydroxytetradecanoyl)glucosamine + Lipid X => Lipid A disaccharide. UDP-2,3-bis(3-hydroxytetradecanoyl)glucosamine + Lipid X <=> UDP + Lipid A disaccharide (R04606, EC 2.4.1.182). Catalysed by lipid-A-disaccharide synthase: lpxB (IPI25_13000).
Step 6: Lipid A disaccharide => 2,3,2'3'-Tetrakis(3-hydroxytetradecanoyl)-D-glucosaminyl-1,6-beta-D-glucosamine 1,4'-bisphosphate. ATP + Lipid A disaccharide <=> ADP + 2,3,2'3'-Tetrakis(3-hydroxytetradecanoyl)-D-glucosaminyl-1,6-beta-D-glucosamine 1,4'-bisphosphate (R04657, EC 2.7.1.130). Catalysed by tetraacyldisaccharide 4'-kinase: lpxK (IPI25_00335).
Step 7: 2,3,2'3'-Tetrakis(3-hydroxytetradecanoyl)-D-glucosaminyl-1,6-beta-D-glucosamine 1,4'-bisphosphate => 3-Deoxy-D-manno-octulosonyl-lipid IV(A). 2,3,2'3'-Tetrakis(3-hydroxytetradecanoyl)-D-glucosaminyl-1,6-beta-D-glucosamine 1,4'-bisphosphate + CMP-3-deoxy-D-manno-octulosonate <=> 3-Deoxy-D-manno-octulosonyl-lipid IV(A) + CMP (R04658, EC 2.4.99.12). Catalysed by 3-deoxy-D-manno-octulosonic-acid transferase: IPI25_11110.
Step 8: 3-Deoxy-D-manno-octulosonyl-lipid IV(A) => KDO2-lipid IVA. 3-Deoxy-D-manno-octulosonyl-lipid IV(A) + CMP-3-deoxy-D-manno-octulosonate <=> KDO2-lipid IVA + CMP (R05074, EC 2.4.99.13). Catalysed by 3-deoxy-D-manno-octulosonic-acid transferase: IPI25_11110.
Step 9: KDO2-lipid IVA => Lauroyl-KDO2-lipid IV(A). Reaction R05146. No gene is listed for this step.
Step 10: Lauroyl-KDO2-lipid IV(A) => KDO2-lipid A. Reaction R05075. No gene is listed for this step.

Further reactions
3-Deoxy-D-manno-octulosonyl-lipid IV(A) => 4-O-Phospho-alpha-Kdo-(2->6)-lipid IVA. 3-Deoxy-D-manno-octulosonyl-lipid IV(A) + ATP <=> 4-O-Phospho-alpha-Kdo-(2->6)-lipid IVA + ADP (R09767, EC 2.7.1.166). Catalysed by 3-deoxy-D-manno-octulosonic acid kinase: IPI25_06435.
3-Deoxy-D-manno-octulosonyl-lipid IV(A) + CMP-3-deoxy-D-manno-octulosonate <=> Di[3-deoxy-D-manno-octulosonyl]-lipid IV(A) + CMP (R06285, EC 2.4.99.13). Catalysed by 3-deoxy-D-manno-octulosonic-acid transferase: IPI25_11110.

Other genes on the map
waaF (IPI25_06440): lipopolysaccharide heptosyltransferase II [K02841; EC 2.4.99.23]
waaF (IPI25_07625): lipopolysaccharide heptosyltransferase II [K02843; EC 2.4.99.24]
IPI25_13125: glycosyltransferase family 4 protein [K02844; EC 2.4.1.-]
